Amino Acid Metabolism in Pedobacter luteus DSM 22385
Subsystem of EMBL GEMs Pedobacter luteus DSM 22385, a genome-scale metabolic model of Pedobacter luteus DSM 22385. It holds 4 reactions and 3 genes.
The model file names no subsystems; reactions are grouped by the subsystem or pathway that their identifiers have in BiGG, VMH, KEGG or MetaCyc, so a group may be only a fragment of its pathway.

- L-Alanine + H2O + Nicotinamide adenine dinucleotide => H+ + Nicotinamide adenine dinucleotide - reduced + Ammonium + Pyruvate in the cytosol. L-alanine dehydrogenase (EC 1.4.1.1), encoded by WP_079702926.1.
- L-Glutamate 5-semialdehyde + H2O + Nicotinamide adenine dinucleotide => L-Glutamate + 2 H+ + Nicotinamide adenine dinucleotide - reduced in the cytosol. PUTA3 (EC 1.2.1.88), encoded by WP_079703907.1.
- N2-Acetyl-L-ornithine + L-Glutamate <=> N-Acetyl-L-glutamate + Ornithine in the cytosol. Ornithine transacetylase (EC 2.3.1.35), encoded by WP_079702861.1.
- L-Homoserine + O-Phospho-L-serine => O-Phospho-L-homoserine + L-Serine in the cytosol. Phosphoserine:homoserine phosphotransferase, no gene assigned.

Genes: WP_079702926.1, WP_079702861.1, WP_079703907.1